Synthesis of PIPs at the early endosome membrane

Organism: Xenopus tropicalis
Source: Reactome R-XTR-1660516; GO: phosphatidylinositol biosynthetic process (GO:0006661)

Inferred computationally, by protein orthology, from the curated human pathway; names of forms and residue numbers follow that pathway's proteins.

Parent pathway: PI Metabolism

References, PMID: 17651088, 11733541, 17556371, 10805725, 18950639, 18524850

Steps, following the curated links (steps without a link are placed after those that make their inputs), forming a cycle whose starting point here is arbitrary:

Step 1: PI is phosphorylated to PI3P by PIK3C2A/3 at the early endosome membrane
ATP [cytosol] + PI [early endosome membrane] -> ADP [cytosol] + PI3P [early endosome membrane]
Enzyme or catalyst: PIK3C2A:Ca2+/Mg2+ [cytosol], 1-phosphatidylinositol-3-kinase activity (EC 2.7.1.137)
Where:
  PI = 1-phosphatidyl-1D-myo-inositol(1-)
  PI3P = 1-phosphatidyl-1D-myo-inositol 3-phosphate(3-)
  PIK3C2A:Ca2+/Mg2+ = complex of Ca2+/Mg2+, pik3c2a
  Ca2+/Mg2+ = any of Ca2+, Mg2+
References, PMID: 17651088, 10766823, 10805725, 8999962, 7628435
Followed by: step 2

Step 2: PI3P is dephosphorylated to PI by MTM proteins at the early endosome membrane
H2O [cytosol] + PI3P [early endosome membrane] -> Pi [cytosol] + PI [early endosome membrane]
Enzyme or catalyst: MTMR4 [cytosol], phosphatidylinositol-3-phosphate phosphatase activity (EC 3.1.3.64)
References, PMID: 17651088, 11302699, 11733541, 16787938, 18524850
Followed by: step 1, step 3

Step 3: PI is phosphorylated to PI4P by PI4K2A/B at the early endosome membrane
ATP [cytosol] + PI [early endosome membrane] -> ADP [cytosol] + PI4P [early endosome membrane]
Enzyme or catalyst: PI4K2A/2B [cytosol], 1-phosphatidylinositol 4-kinase activity (EC 2.7.1.67)
Where:
  PI4P = 1-phosphatidyl-1D-myo-inositol 4-phosphate
  PI4K2A/2B = any of PI4K2A, PI4K2B
References, PMID: 11923287
Followed by: step 4

Step 4: PI4P is phosphorylated to PI(3,4)P2 by PIK3C2A at the early endosome membrane
ATP [cytosol] + PI4P [early endosome membrane] -> ADP [cytosol] + PI(3,4)P2 [early endosome membrane]
Enzyme or catalyst: PIK3C2A:Ca2+/Mg2+ [cytosol], 1-phosphatidylinositol-4-phosphate 3-kinase activity (EC 2.7.1.154)
Where:
  PI(3,4)P2 = 1-phosphatidyl-1D-myo-inositol 3,4-bisphosphate
References, PMID: 21081650, 10805725
Followed by: step 5

Step 5: PI(3,4)P2 is dephosphorylated to PI3P by INPP4A/B at the early endosome membrane
PI(3,4)P2 [early endosome membrane] + H2O [cytosol] -> Pi [cytosol] + PI3P [early endosome membrane]
Enzyme or catalyst: INPP4A [cytosol], phosphatidylinositol-3,4-bisphosphate 4-phosphatase activity (EC 3.1.3.66)
References, PMID: 7608176, 9295334, 15716355
Followed by: step 2

Step 6: PI(4,5)P2, PI(3,4)P2 and PI(3,4,5)P3 are dephosphorylated to PI5P, PI3P and PI(3,4)P by INPP5F at the endosome membrane
H2O [cytosol] + PI(4,5)P2, PI(3,4)P2, PI(3,4,5)P3 [early endosome membrane] -> Pi [cytosol] + PI5P, PI3P, PI(3,5)P2 [early endosome membrane]
Enzyme or catalyst: INPP5F [early endosome membrane], phosphatidylinositol phosphate 4-phosphatase activity
Where:
  PI(4,5)P2, PI(3,4)P2, PI(3,4,5)P3 = any of PI(4,5)P2, PI(3,4)P2, PIP3
  PI(4,5)P2 = 1-phosphatidyl-1D-myo-inositol 4,5-bisphosphate(5-)
  PIP3 = 1-phosphatidyl-1D-myo-inositol 3,4,5-trisphosphate(7-)
  PI5P, PI3P, PI(3,5)P2 = any of PI5P, PI3P, PI(3,5)P2
  PI5P = 1-phosphatidyl-1D-myo-inositol 5-phosphate(3-)
  PI(3,5)P2 = 1-phosphatidyl-1D-myo-inositol 3,5-bisphosphate(5-)
References, PMID: 19875726, 25869669, 25869668
Follows, from another pathway: PTEN dephosphorylates PIP3 (in Downstream TCR signaling); PI4P is phosphorylated to PI(4,5)P2 by PIP5K1A-C at the plasma membrane (in PI5P, PP2A and IER3 Regulate PI3K/AKT Signaling); PI5P is phosphorylated to PI(4,5)P2 by PIP4K2 dimers at the plasma membrane (in PI5P, PP2A and IER3 Regulate PI3K/AKT Signaling)

Step 7: PI(3,5)P2 is dephosphorylated to PI5P by MTM proteins at the early endosome membrane
H2O [cytosol] + PI(3,5)P2 [early endosome membrane] -> Pi [cytosol] + PI5P [early endosome membrane]
Enzyme or catalyst: MTMR4 [cytosol], phosphatidylinositol-3,5-bisphosphate 3-phosphatase activity (EC 3.1.3.95)
References, PMID: 17651088, 16787938, 18524850

Participating genes (6): inpp4a, inpp5f, mtmr4, pi4k2a, pi4k2b, pik3c2a